Pathway: Protein export - Methanomicrobium antiquum
KEGG pathway manq03060
Organism: Methanomicrobium antiquum (Prokaryotes > Archaea > Methanobacteriota > Methanomicrobium)
Projected from a reference pathway through KEGG orthologs, so not all of it need apply to this organism.
Class: Genetic Information Processing > Folding, sorting and degradation

## Genes
* secY (L1994_03080): preprotein translocase subunit SecY [K03076]
* L1994_04445: preprotein translocase subunit SecD [K03072]
* L1994_04450: protein translocase subunit SecF [K03074]
* L1994_03995: signal recognition particle protein Srp54 [K03106; EC 3.6.5.4]
* ffs (L1994_10195): signal recognition particle sRNA [K01983]
* ftsY (L1994_04000): signal recognition particle-docking protein FtsY [K03110]
* L1994_07410: protein translocase SEC61 complex subunit gamma [K07342]
* L1994_07565: signal recognition particle subunit SRP19/SEC65 family protein [K03105]
* L1994_09260: S26 family signal peptidase [K13280; EC 3.4.21.89]
